Pathway: Pyruvate metabolism - Acidithiobacillus sulfuriphilus
KEGG pathway asuu00620
Organism: Acidithiobacillus sulfuriphilus (Prokaryotes > Bacteria > other Pseudomonadota > Acidithiobacillus)
Projected from a reference pathway through KEGG orthologs, so not all of it need apply to this organism.
Only part of this genome's gene assignments is listed here.
Class: Metabolism > Carbohydrate metabolism

Reactions:
[Dihydrolipoyllysine-residue acetyltransferase] S-acetyldihydrolipoyllysine <=> Acetyl-CoA + Enzyme N6-(dihydrolipoyl)lysine. Acetyl-CoA + Enzyme N6-(dihydrolipoyl)lysine <=> CoA + [Dihydrolipoyllysine-residue acetyltransferase] S-acetyldihydrolipoyllysine (R02569, EC 2.3.1.12). Catalysed by pyruvate dehydrogenase E2 component (dihydrolipoyllysine-residue acetyltransferase): EC580_006285.
Phosphoenolpyruvate => Oxaloacetate. Orthophosphate + Oxaloacetate <=> H2O + Phosphoenolpyruvate + CO2 (R00345, EC 4.1.1.31). Catalysed by phosphoenolpyruvate carboxylase: ppc (EC580_008830).
Acetate <=> Acetyl adenylate. ATP + Acetate <=> Diphosphate + Acetyl adenylate (R00316, EC 6.2.1.1). Catalysed by acetyl-CoA synthetase: acs (EC580_006230).
Acetyl adenylate <=> Acetyl-CoA. Acetyl adenylate + CoA <=> AMP + Acetyl-CoA (R00236, EC 6.2.1.1). Catalysed by acetyl-CoA synthetase: acs.
Acetyl-CoA => (R)-2-Hydroxybutane-1,2,4-tricarboxylate. Acetyl-CoA + H2O + 2-Oxoglutarate <=> (R)-2-Hydroxybutane-1,2,4-tricarboxylate + CoA (R00271, EC 2.3.3.14). Catalysed by homocitrate synthase NifV: nifV (EC580_013510).
Acetyl-CoA => Malonyl-CoA. ATP + Acetyl-CoA + HCO3- <=> ADP + Orthophosphate + Malonyl-CoA (R00742, EC 6.4.1.2). Catalysed by acetyl-CoA carboxylase, biotin carboxylase subunit: accC (EC580_002100); acetyl-CoA carboxylase carboxyl transferase subunit beta: accD (EC580_007390); acetyl-CoA carboxylase biotin carboxyl carrier protein: accB (EC580_002105).
(S)-Malate <=> Fumarate. (S)-Malate <=> Fumarate + H2O (R01082, EC 4.2.1.2). Catalysed by fumarate hydratase, class II: fumC (EC580_010195).
(R)-S-Lactoylglutathione => (R)-Lactate. (R)-S-Lactoylglutathione + H2O <=> Glutathione + (R)-Lactate (R01736, EC 3.1.2.6). Catalysed by hydroxyacylglutathione hydrolase: gloB (EC580_009850).
(R)-S-Lactoylglutathione <=> Methylglyoxal. (R)-S-Lactoylglutathione <=> Glutathione + Methylglyoxal (R02530, EC 4.4.1.5). Catalysed by lactoylglutathione lyase: gloA (EC580_009830).
